Phenylacetate degradation in Amycolatopsis panacis

Class: Aromatic compound metabolism. Proteins placed by automatic annotation (unreviewed entries).

Member: phenylacetate--CoA ligase (EC 6.2.1.30). Genes: paaF (D5S19_04405, A0A419I9W1)
  2-phenylacetate + ATP + CoA = phenylacetyl-CoA + AMP + diphosphate [RHEA:20956]
